aerobic respiration I (cytochrome c)

Organism: Elaeis guineensis
Source: OilpalmCyc enzyme list, placed on PMN pathways by enzyme name (computationally predicted pathway/genome database)

Identifier: PWY-3781
Pathway class: Aerobic Respiration; Electron Transfer Chains
Evidence in the reference record: computational

Summary (from the reference record of this pathway):
NADH and FADH2 are formed in the glycolytic and TCA cycles. Each of these energy-rich molecules has a pair of electrons with high transfer potential. The free energy liberated during transfer of those electrons can be used for synthesizing ATP. This electron transfer is performed by a series of four large electron carriers complexes also known as complex I-IV (electron transport chain or respiratory chain), present in the inner mitochondrial membrane. These complexes facilitate the passage of electrons from lower to higher redox potentials. Of those complexes, complex I and II are involved in the oxidation of NADH and FADH2. The flow of electrons resulting from this oxidation causes protons to be pumped from the matrix side to the intermembrane space. This flow generates a proton-motive force composed of a pH gradient and a membrane potential. Those protons flow back into the matrix through various routes. Particularly, protons flow back through the ATP-synthesizing complex embedded in the mitochondrial membrane leading to the synthesis of ATP. Aerobic respiration combines the transport of electrons resulting from the oxidation of NADH and FADH2, paralleled with the creation of a proton gradient and accompanying membrane potential, leading to the synthesis of ATP.

Steps:
1. 5 H+ [in] + NADH [in] + a ubiquinone <=> 4 H+ [out] + NAD+ [in] + a ubiquinol (EC 7.1.1.2; NADH-DEHYDROG-A-RXN; location: inner membrane (sensu Gram-negative Bacteria))
   enzyme: NADH:ubiquinone oxidoreductase (H+-transporting), encoded by p5.00_sc00047_p0040, p5.00_sc00116_p0033, p5.00_sc15460_p0001, p5.00_sc00127_p0064, p5.00_sc00055_p0007, p5.00_sc00007_p0126, p5.00_sc00058_p0064, p5.00_sc00058_p0100, p5.00_sc00007_p0238, p5.00_sc00060_p0115, p5.00_sc00152_p0027, p5.00_sc00009_p0048, p5.00_sc00166_p0059, p5.00_sc00171_p0001, p5.00_sc00189_p0014, p5.00_sc00072_p0037, p5.00_sc00073_p0072, p5.00_sc00074_p0058, p5.00_sc00075_p0042, p5.00_sc00076_p0034, p5.00_sc00017_p0255, p5.00_sc00076_p0130, p5.00_sc00230_p0006, p5.00_sc00086_p0029, p5.00_sc00086_p0030, p5.00_sc00086_p0031, p5.00_sc00001_p0620, p5.00_sc00001_p0666, p5.00_sc00284_p0006, p5.00_sc00025_p0022, p5.00_sc00002_p0046, p5.00_sc00002_p0071, p5.00_sc00094_p0007, p5.00_sc00357_p0003, p5.00_sc00029_p0028, p5.00_sc00030_p0099, p5.00_sc00402_p0007, p5.00_sc00586_p0002, p5.00_sc00586_p0003, p5.00_sc00640_p0001, p5.00_sc00033_p0218, p5.00_sc00696_p0013, p5.00_sc00702_p0003, p5.00_sc00004_p0392, p5.00_sc00004_p0406, p5.00_sc00037_p0157
   enzyme: NADH:ubiquinone oxidoreductase, encoded by p5.00_sc00154_p0031, p5.00_sc00009_p0185, p5.00_sc00181_p0018, p5.00_sc00019_p0177, p5.00_sc00020_p0088, p5.00_sc00259_p0005, p5.00_sc00259_p0019, p5.00_sc00321_p0007, p5.00_sc00003_p0187, p5.00_sc00520_p0009
2. a ubiquinol + 2 oxidized c-type cytochrome [out] => 2 H+ [out] + a ubiquinone + 2 reduced c-type cytochrome [out] (EC 7.1.1.8; 1.10.2.2-RXN)
   enzyme: ubiquinol-cytochrome C oxidoreductase, encoded by p5.00_sc00103_p0078, p5.00_sc00011_p0006, p5.00_sc00017_p0100, p5.00_sc00076_p0085, p5.00_sc00017_p0291, p5.00_sc00227_p0010, p5.00_sc00028_p0068, p5.00_sc00402_p0005
3. dioxygen [in] + 8 H+ [in] + 4 reduced c-type cytochrome [out] => 4 H+ [out] + 2 H2O [in] + 4 oxidized c-type cytochrome [out] (EC 7.1.1.9; CYTOCHROME-C-OXIDASE-RXN)
   enzyme: cytochrome c oxidase, encoded by p5.00_sc02576_p0001, p5.00_sc00045_p0061, p5.00_sc02706_p0001, p5.00_sc00103_p0024, p5.00_sc02970_p0001, p5.00_sc00103_p0084, p5.00_sc00104_p0008, p5.00_sc00104_p0009, p5.00_sc03474_p0001, p5.00_sc00045_p0172, p5.00_sc00105_p0011, p5.00_sc00105_p0042, p5.00_sc00046_p0015, p5.00_sc00105_p0047, p5.00_sc00105_p0067, p5.00_sc00046_p0064, p5.00_sc00107_p0024, p5.00_sc04816_p0001, p5.00_sc00109_p0024, p5.00_sc00110_p0010, p5.00_sc00049_p0009, p5.00_sc06304_p0001, p5.00_sc06899_p0001, p5.00_sc00049_p0062, p5.00_sc00050_p0013, p5.00_sc00116_p0005, p5.00_sc10218_p0001, p5.00_sc00118_p0020, p5.00_sc10503_p0001, p5.00_sc00119_p0013, p5.00_sc10869_p0001, p5.00_sc00051_p0022, p5.00_sc00120_p0043, p5.00_sc00120_p0052, p5.00_sc00051_p0034, p5.00_sc00051_p0049, p5.00_sc00051_p0061, p5.00_sc00051_p0069, p5.00_sc00122_p0008, p5.00_sc00122_p0042, p5.00_sc14159_p0001, p5.00_sc00125_p0005, p5.00_sc00125_p0017, p5.00_sc17272_p0001, p5.00_sc17677_p0001, p5.00_sc19106_p0001, p5.00_sc00128_p0060, p5.00_sc00128_p0070, p5.00_sc00054_p0098, p5.00_sc00129_p0016, p5.00_sc00129_p0018, p5.00_sc00054_p0110, p5.00_sc00054_p0121, p5.00_sc24259_p0001, p5.00_sc00054_p0128, p5.00_sc00054_p0136, p5.00_sc00133_p0004, p5.00_sc00133_p0016, p5.00_sc00134_p0047, p5.00_sc00056_p0021, p5.00_sc00056_p0023, p5.00_sc00135_p0050, p5.00_sc00136_p0025, p5.00_sc00057_p0059, p5.00_sc00137_p0006, p5.00_sc00007_p0191, p5.00_sc00142_p0005, p5.00_sc00142_p0023, p5.00_sc00007_p0227, p5.00_sc00007_p0269, p5.00_sc00059_p0040, p5.00_sc00059_p0053, p5.00_sc00148_p0040, p5.00_sc00008_p0126, p5.00_sc00060_p0033, p5.00_sc00008_p0207, p5.00_sc00008_p0223, p5.00_sc00008_p0224, p5.00_sc00060_p0097, p5.00_sc00060_p0110, p5.00_sc00060_p0114, p5.00_sc00061_p0011, p5.00_sc00008_p0296, p5.00_sc00009_p0007, p5.00_sc00009_p0011, p5.00_sc00154_p0051, p5.00_sc00156_p0012, p5.00_sc00062_p0018, p5.00_sc00062_p0027, p5.00_sc00009_p0130, p5.00_sc00009_p0149, p5.00_sc00062_p0071, p5.00_sc00009_p0156, p5.00_sc00161_p0001, p5.00_sc00009_p0209, p5.00_sc00064_p0037, p5.00_sc00064_p0043, p5.00_sc00064_p0085, p5.00_sc00065_p0005, p5.00_sc00166_p0073, p5.00_sc00065_p0054, p5.00_sc00065_p0056, p5.00_sc00168_p0011, p5.00_sc00172_p0002, p5.00_sc00012_p0059, p5.00_sc00175_p0030, p5.00_sc00176_p0021, p5.00_sc00012_p0112, p5.00_sc00177_p0032, p5.00_sc00012_p0213, p5.00_sc00178_p0014, p5.00_sc00069_p0074, p5.00_sc00013_p0111, p5.00_sc00182_p0052, p5.00_sc00182_p0075, p5.00_sc00070_p0079, p5.00_sc00014_p0067, p5.00_sc00070_p0098, p5.00_sc00014_p0122, p5.00_sc00188_p0005, p5.00_sc00071_p0068, p5.00_sc00014_p0183, p5.00_sc00015_p0014, p5.00_sc00015_p0068, p5.00_sc00191_p0011, p5.00_sc00194_p0018, p5.00_sc00016_p0037, p5.00_sc00198_p0017, p5.00_sc00016_p0131, p5.00_sc00203_p0008, p5.00_sc00205_p0010, p5.00_sc00075_p0025, p5.00_sc00209_p0020, p5.00_sc00075_p0031, p5.00_sc00075_p0068, p5.00_sc00017_p0061, p5.00_sc00017_p0073, p5.00_sc00211_p0047, p5.00_sc00017_p0101, p5.00_sc00214_p0013, p5.00_sc00219_p0004, p5.00_sc00076_p0009, p5.00_sc00221_p0011, p5.00_sc00224_p0005, p5.00_sc00227_p0002, p5.00_sc00018_p0089, p5.00_sc00018_p0092, p5.00_sc00227_p0036, p5.00_sc00077_p0053, p5.00_sc00227_p0045, p5.00_sc00227_p0046, p5.00_sc00001_p0049, p5.00_sc00018_p0226, p5.00_sc00079_p0037, p5.00_sc00231_p0013, p5.00_sc00079_p0041, p5.00_sc00018_p0250, p5.00_sc00079_p0042, p5.00_sc00018_p0270, p5.00_sc00080_p0032, p5.00_sc00001_p0198, p5.00_sc00001_p0233, p5.00_sc00238_p0018, p5.00_sc00019_p0188, p5.00_sc00083_p0012, p5.00_sc00001_p0294, p5.00_sc00083_p0056, p5.00_sc00001_p0306, p5.00_sc00019_p0256, p5.00_sc00083_p0089, p5.00_sc00084_p0070, p5.00_sc00020_p0177, p5.00_sc00085_p0022, p5.00_sc00085_p0035, p5.00_sc00021_p0055, p5.00_sc00263_p0027, p5.00_sc00022_p0009, p5.00_sc00001_p0600, p5.00_sc00268_p0008, p5.00_sc00268_p0009, p5.00_sc00087_p0010, p5.00_sc00087_p0011, p5.00_sc00272_p0006, p5.00_sc00272_p0007, p5.00_sc00023_p0235, p5.00_sc00001_p0822, p5.00_sc00284_p0024, p5.00_sc00091_p0006, p5.00_sc00001_p0880, p5.00_sc00001_p0888, p5.00_sc00025_p0027, p5.00_sc00092_p0050, p5.00_sc00025_p0095, p5.00_sc00300_p0002, p5.00_sc00002_p0012, p5.00_sc00092_p0052, p5.00_sc00093_p0023, p5.00_sc00025_p0203, p5.00_sc00027_p0007, p5.00_sc00002_p0325, p5.00_sc00002_p0369, p5.00_sc00335_p0022, p5.00_sc00002_p0487, p5.00_sc00356_p0006, p5.00_sc00003_p0035, p5.00_sc00003_p0056, p5.00_sc00003_p0061, p5.00_sc00030_p0077, p5.00_sc00031_p0010, p5.00_sc00031_p0031, p5.00_sc00003_p0264, p5.00_sc00389_p0029, p5.00_sc00031_p0097, p5.00_sc00003_p0325, p5.00_sc00402_p0003, p5.00_sc00003_p0391, p5.00_sc00003_p0417, p5.00_sc00035_p0024, p5.00_sc00035_p0027, p5.00_sc00004_p0052, p5.00_sc00004_p0090, p5.00_sc00035_p0061, p5.00_sc00578_p0009, p5.00_sc00035_p0076, p5.00_sc00594_p0002, p5.00_sc00445_p0005, p5.00_sc00035_p0105, p5.00_sc00035_p0106, p5.00_sc00635_p0003, p5.00_sc00036_p0015, p5.00_sc00036_p0022, p5.00_sc00458_p0004, p5.00_sc00033_p0184, p5.00_sc00004_p0310, p5.00_sc00033_p0207, p5.00_sc00034_p0046, p5.00_sc00757_p0001, p5.00_sc00772_p0003, p5.00_sc00034_p0124, p5.00_sc00034_p0125, p5.00_sc00034_p0152, p5.00_sc00034_p0156, p5.00_sc00785_p0001, p5.00_sc00037_p0122, p5.00_sc00038_p0027, p5.00_sc00883_p0001, p5.00_sc00038_p0185, p5.00_sc00038_p0186, p5.00_sc00988_p0002, p5.00_sc00039_p0023, p5.00_sc00039_p0101, p5.00_sc00006_p0077, p5.00_sc01248_p0001, p5.00_sc01248_p0002, p5.00_sc00041_p0035, p5.00_sc00006_p0226, p5.00_sc01843_p0001, p5.00_sc01851_p0001, p5.00_sc00099_p0001, p5.00_sc00043_p0075, p5.00_sc02023_p0001, p5.00_sc00099_p0022, p5.00_sc02070_p0001, p5.00_sc02154_p0001, p5.00_sc00099_p0136, p5.00_sc00100_p0012, p5.00_sc00100_p0048
4. a ubiquinone + succinate [in] => a ubiquinol + fumarate [in] (EC 1.3.5.1; SUCCINATE-DEHYDROGENASE-UBIQUINONE-RXN; location: inner membrane (sensu Gram-negative Bacteria))
   no enzyme is linked to this step in the database

Genes (331): p5.00_sc00047_p0040, p5.00_sc00116_p0033, p5.00_sc15460_p0001, p5.00_sc00127_p0064, p5.00_sc00055_p0007, p5.00_sc00007_p0126, p5.00_sc00058_p0064, p5.00_sc00058_p0100, p5.00_sc00007_p0238, p5.00_sc00060_p0115, p5.00_sc00152_p0027, p5.00_sc00154_p0031, p5.00_sc00009_p0048, p5.00_sc00009_p0185, p5.00_sc00166_p0059, p5.00_sc00171_p0001, p5.00_sc00181_p0018, p5.00_sc00189_p0014, p5.00_sc00072_p0037, p5.00_sc00073_p0072, p5.00_sc00074_p0058, p5.00_sc00075_p0042, p5.00_sc00076_p0034, p5.00_sc00017_p0255, p5.00_sc00076_p0130, p5.00_sc00230_p0006, p5.00_sc00019_p0177, p5.00_sc00020_p0088, p5.00_sc00259_p0005, p5.00_sc00259_p0019, p5.00_sc00086_p0029, p5.00_sc00086_p0030, p5.00_sc00086_p0031, p5.00_sc00001_p0620, p5.00_sc00001_p0666, p5.00_sc00284_p0006, p5.00_sc00025_p0022, p5.00_sc00002_p0046, p5.00_sc00002_p0071, p5.00_sc00094_p0007, p5.00_sc00321_p0007, p5.00_sc00357_p0003, p5.00_sc00029_p0028, p5.00_sc00003_p0187, p5.00_sc00030_p0099, p5.00_sc00402_p0007, p5.00_sc00586_p0002, p5.00_sc00586_p0003, p5.00_sc00640_p0001, p5.00_sc00033_p0218, p5.00_sc00696_p0013, p5.00_sc00702_p0003, p5.00_sc00004_p0392, p5.00_sc00004_p0406, p5.00_sc00520_p0009, p5.00_sc00037_p0157, p5.00_sc00103_p0078, p5.00_sc00011_p0006, p5.00_sc00017_p0100, p5.00_sc00076_p0085, p5.00_sc00017_p0291, p5.00_sc00227_p0010, p5.00_sc00028_p0068, p5.00_sc00402_p0005, p5.00_sc02576_p0001, p5.00_sc00045_p0061, p5.00_sc02706_p0001, p5.00_sc00103_p0024, p5.00_sc02970_p0001, p5.00_sc00103_p0084, p5.00_sc00104_p0008, p5.00_sc00104_p0009, p5.00_sc03474_p0001, p5.00_sc00045_p0172, p5.00_sc00105_p0011, p5.00_sc00105_p0042, p5.00_sc00046_p0015, p5.00_sc00105_p0047, p5.00_sc00105_p0067, p5.00_sc00046_p0064, p5.00_sc00107_p0024, p5.00_sc04816_p0001, p5.00_sc00109_p0024, p5.00_sc00110_p0010, p5.00_sc00049_p0009, p5.00_sc06304_p0001, p5.00_sc06899_p0001, p5.00_sc00049_p0062, p5.00_sc00050_p0013, p5.00_sc00116_p0005, p5.00_sc10218_p0001, p5.00_sc00118_p0020, p5.00_sc10503_p0001, p5.00_sc00119_p0013, p5.00_sc10869_p0001, p5.00_sc00051_p0022, p5.00_sc00120_p0043, p5.00_sc00120_p0052, p5.00_sc00051_p0034, p5.00_sc00051_p0049, p5.00_sc00051_p0061, p5.00_sc00051_p0069, p5.00_sc00122_p0008, p5.00_sc00122_p0042, p5.00_sc14159_p0001, p5.00_sc00125_p0005, p5.00_sc00125_p0017, p5.00_sc17272_p0001, p5.00_sc17677_p0001, p5.00_sc19106_p0001, p5.00_sc00128_p0060, p5.00_sc00128_p0070, p5.00_sc00054_p0098, p5.00_sc00129_p0016, p5.00_sc00129_p0018, p5.00_sc00054_p0110, p5.00_sc00054_p0121, p5.00_sc24259_p0001, p5.00_sc00054_p0128, p5.00_sc00054_p0136, p5.00_sc00133_p0004, p5.00_sc00133_p0016, p5.00_sc00134_p0047, p5.00_sc00056_p0021, p5.00_sc00056_p0023, p5.00_sc00135_p0050, p5.00_sc00136_p0025, p5.00_sc00057_p0059, p5.00_sc00137_p0006, p5.00_sc00007_p0191, p5.00_sc00142_p0005, p5.00_sc00142_p0023, p5.00_sc00007_p0227, p5.00_sc00007_p0269, p5.00_sc00059_p0040, p5.00_sc00059_p0053, p5.00_sc00148_p0040, p5.00_sc00008_p0126, p5.00_sc00060_p0033, p5.00_sc00008_p0207, p5.00_sc00008_p0223, p5.00_sc00008_p0224, p5.00_sc00060_p0097, p5.00_sc00060_p0110, p5.00_sc00060_p0114, p5.00_sc00061_p0011, p5.00_sc00008_p0296, p5.00_sc00009_p0007, p5.00_sc00009_p0011, p5.00_sc00154_p0051, p5.00_sc00156_p0012, p5.00_sc00062_p0018, p5.00_sc00062_p0027, p5.00_sc00009_p0130, p5.00_sc00009_p0149, p5.00_sc00062_p0071, p5.00_sc00009_p0156, p5.00_sc00161_p0001, p5.00_sc00009_p0209, p5.00_sc00064_p0037, p5.00_sc00064_p0043, p5.00_sc00064_p0085, p5.00_sc00065_p0005, p5.00_sc00166_p0073, p5.00_sc00065_p0054, p5.00_sc00065_p0056, p5.00_sc00168_p0011, p5.00_sc00172_p0002, p5.00_sc00012_p0059, p5.00_sc00175_p0030, p5.00_sc00176_p0021, p5.00_sc00012_p0112, p5.00_sc00177_p0032, p5.00_sc00012_p0213, p5.00_sc00178_p0014, p5.00_sc00069_p0074, p5.00_sc00013_p0111, p5.00_sc00182_p0052, p5.00_sc00182_p0075, p5.00_sc00070_p0079, p5.00_sc00014_p0067, p5.00_sc00070_p0098, p5.00_sc00014_p0122, p5.00_sc00188_p0005, p5.00_sc00071_p0068, p5.00_sc00014_p0183, p5.00_sc00015_p0014, p5.00_sc00015_p0068, p5.00_sc00191_p0011, p5.00_sc00194_p0018, p5.00_sc00016_p0037, p5.00_sc00198_p0017, p5.00_sc00016_p0131, p5.00_sc00203_p0008, p5.00_sc00205_p0010, p5.00_sc00075_p0025, p5.00_sc00209_p0020, p5.00_sc00075_p0031, p5.00_sc00075_p0068, p5.00_sc00017_p0061, p5.00_sc00017_p0073, p5.00_sc00211_p0047, p5.00_sc00017_p0101, p5.00_sc00214_p0013, p5.00_sc00219_p0004, p5.00_sc00076_p0009, p5.00_sc00221_p0011, p5.00_sc00224_p0005, p5.00_sc00227_p0002, p5.00_sc00018_p0089, p5.00_sc00018_p0092, p5.00_sc00227_p0036, p5.00_sc00077_p0053, p5.00_sc00227_p0045, p5.00_sc00227_p0046, p5.00_sc00001_p0049, p5.00_sc00018_p0226, p5.00_sc00079_p0037, p5.00_sc00231_p0013, p5.00_sc00079_p0041, p5.00_sc00018_p0250, p5.00_sc00079_p0042, p5.00_sc00018_p0270, p5.00_sc00080_p0032, p5.00_sc00001_p0198, p5.00_sc00001_p0233, p5.00_sc00238_p0018, p5.00_sc00019_p0188, p5.00_sc00083_p0012, p5.00_sc00001_p0294, p5.00_sc00083_p0056, p5.00_sc00001_p0306, p5.00_sc00019_p0256, p5.00_sc00083_p0089, p5.00_sc00084_p0070, p5.00_sc00020_p0177, p5.00_sc00085_p0022, p5.00_sc00085_p0035, p5.00_sc00021_p0055, p5.00_sc00263_p0027, p5.00_sc00022_p0009, p5.00_sc00001_p0600, p5.00_sc00268_p0008, p5.00_sc00268_p0009, p5.00_sc00087_p0010, p5.00_sc00087_p0011, p5.00_sc00272_p0006, p5.00_sc00272_p0007, p5.00_sc00023_p0235, p5.00_sc00001_p0822, p5.00_sc00284_p0024, p5.00_sc00091_p0006, p5.00_sc00001_p0880, p5.00_sc00001_p0888, p5.00_sc00025_p0027, p5.00_sc00092_p0050, p5.00_sc00025_p0095, p5.00_sc00300_p0002, p5.00_sc00002_p0012, p5.00_sc00092_p0052, p5.00_sc00093_p0023, p5.00_sc00025_p0203, p5.00_sc00027_p0007, p5.00_sc00002_p0325, p5.00_sc00002_p0369, p5.00_sc00335_p0022, p5.00_sc00002_p0487, p5.00_sc00356_p0006, p5.00_sc00003_p0035, p5.00_sc00003_p0056, p5.00_sc00003_p0061, p5.00_sc00030_p0077, p5.00_sc00031_p0010, p5.00_sc00031_p0031, p5.00_sc00003_p0264, p5.00_sc00389_p0029, p5.00_sc00031_p0097, p5.00_sc00003_p0325, p5.00_sc00402_p0003, p5.00_sc00003_p0391, p5.00_sc00003_p0417, p5.00_sc00035_p0024, p5.00_sc00035_p0027, p5.00_sc00004_p0052, p5.00_sc00004_p0090, p5.00_sc00035_p0061, p5.00_sc00578_p0009, p5.00_sc00035_p0076, p5.00_sc00594_p0002, p5.00_sc00445_p0005, p5.00_sc00035_p0105, p5.00_sc00035_p0106, p5.00_sc00635_p0003, p5.00_sc00036_p0015, p5.00_sc00036_p0022, p5.00_sc00458_p0004, p5.00_sc00033_p0184, p5.00_sc00004_p0310, p5.00_sc00033_p0207, p5.00_sc00034_p0046, p5.00_sc00757_p0001, p5.00_sc00772_p0003, p5.00_sc00034_p0124, p5.00_sc00034_p0125, p5.00_sc00034_p0152, p5.00_sc00034_p0156, p5.00_sc00785_p0001, p5.00_sc00037_p0122, p5.00_sc00038_p0027, p5.00_sc00883_p0001, p5.00_sc00038_p0185, p5.00_sc00038_p0186, p5.00_sc00988_p0002, p5.00_sc00039_p0023, p5.00_sc00039_p0101, p5.00_sc00006_p0077, p5.00_sc01248_p0001, p5.00_sc01248_p0002, p5.00_sc00041_p0035, p5.00_sc00006_p0226, p5.00_sc01843_p0001, p5.00_sc01851_p0001, p5.00_sc00099_p0001, p5.00_sc00043_p0075, p5.00_sc02023_p0001, p5.00_sc00099_p0022, p5.00_sc02070_p0001, p5.00_sc02154_p0001, p5.00_sc00099_p0136, p5.00_sc00100_p0012, p5.00_sc00100_p0048
